Complex: Predicted complex AIFM1-CAMTA1-CHCHD4-MGAT1 and others
Organism: Homo sapiens
Complex Portal accession: CPX-18870

Components:
1. AIFM1 (Apoptosis-inducing factor 1, mitochondrial, UniProt O95831)
2. TXN (Thioredoxin, UniProt P10599)
3. SLC9A1 (Sodium/hydrogen exchanger 1, UniProt P19634)
4. MGAT1 (Alpha-1,3-mannosyl-glycoprotein 2-beta-N-acetylglucosaminyltransferase, UniProt P26572)
5. TOR1AIP1 (Torsin-1A-interacting protein 1, UniProt Q5JTV8)
6. CHCHD4 (Mitochondrial intermembrane space import and assembly protein 40, UniProt Q8N4Q1)
7. CAMTA1 (Calmodulin-binding transcription activator 1, UniProt Q9Y6Y1)

hu.MAP: huMAP3_10541.1
Evidence: machine learning method evidence used in automatic assertion (ECO:0008004)